A KEGG organism pathway
Organism: Enterobacter pasteurii (Prokaryotes > Bacteria > Enterobacteria > Enterobacter)
Projected from a reference pathway through KEGG orthologs, so not all of it need apply to this organism.

Reactions:
* Palmitoyl-CoA => Hexadecanoic acid. Palmitoyl-CoA + H2O <=> CoA + Hexadecanoic acid (R01274, EC 3.1.2.2, 3.1.2.20, 3.1.2.-). Catalysed by acyl-CoA thioesterase I: tesA (HWQ17_07285); acyl-CoA thioesterase II: tesB (HWQ17_07515); acyl-CoA thioesterase: yciA (HWQ17_00560).

Name of this pathway: Biosynthesis of unsaturated fatty acids - Enterobacter pasteurii
KEGG pathway ept01040
Class: Metabolism > Lipid metabolism
